Organism: Propioniciclava tarda. Proteins placed by automatic annotation (unreviewed entries).

Sub-pathway: IMP from hypoxanthine
Step 1 of 1: hypoxanthine phosphoribosyltransferase (EC 2.4.2.8). Genes: hpt (ET996_01465, A0A4Q9KPS9)
  IMP + diphosphate = hypoxanthine + 5-phospho-alpha-D-ribose 1-diphosphate [RHEA:17973]
  GMP + diphosphate = guanine + 5-phospho-alpha-D-ribose 1-diphosphate [RHEA:25424]

Pathway: IMP biosynthesis via salvage pathway (purine metabolism) in Propioniciclava tarda.
